AGORA2 Eggerthella lenta W1BHI6: Vitamin B6 metabolism
Organism: Eggerthella lenta W1BHI6
7 reactions and 14 genes.

reaction | equation | compartment | EC | gene rule | PMID
E4PD: Erythrose 4-phosphate dehydrogenase | D-Erythrose 4-phosphate + H2O + NAD+ ⇌ 4-Phospho-D-erythronate + 2 H+ + NADH | cytosol | 1.2.1.72 | Eggerthella_lenta_W1BHI6.CDS.404 or Eggerthella_lenta_W1BHI6.CDS.404_CDS | -
PLPS: Pyridoxine biosynthesis glutamine amidotransferase | Glyceraldehyde 3-phosphate + L-glutamine + D-ribulose 5-phosphate(2-) → L-glutamate + 3 H2O + H+ + phosphate + Pyridoxal 5-phosphate | cytosol | 2.4.2.- | (Eggerthella_lenta_W1BHI6.CDS.2290_CDS or Eggerthella_lenta_W1BHI6.CDS.2290) or (Eggerthella_lenta_W1BHI6.CDS.2291 or Eggerthella_lenta_W1BHI6.CDS.2291_CDS) | -
OHPBAT: O-Phospho-4-hydroxy-L-threonine:2-oxoglutarate aminotransferase | L-glutamate + 2-Oxo-3-hydroxy-4-phosphobutanoate ⇌ 2-Oxoglutarate + O-Phospho-4-hydroxy-L-threonine | cytosol | 2.6.1.52 | Eggerthella_lenta_W1BHI6.CDS.185_CDS or Eggerthella_lenta_W1BHI6.CDS.185 | -
4HTHRS: 4-Hydroxy-L-threonine synthase | H2O + O-Phospho-4-hydroxy-L-threonine → 4-Hydroxy-L-threonine + phosphate | cytosol | 4.2.3.1 | Eggerthella_lenta_W1BHI6.CDS.1628_CDS or Eggerthella_lenta_W1BHI6.CDS.1628 | -
PYDAMK: Pyridoxamine Kinase | ATP + Pyridoxamine → ADP + H+ + Pyridoxamine 5-phosphate | cytosol | 2.7.1.35 | (Eggerthella_lenta_W1BHI6.CDS.980 or Eggerthella_lenta_W1BHI6.CDS.980_CDS) or (Eggerthella_lenta_W1BHI6.CDS.318 or Eggerthella_lenta_W1BHI6.CDS.318_CDS) | -
PYDXK: Pyridoxal Kinase | ATP + Pyridoxal → ADP + H+ + Pyridoxal 5-phosphate | cytosol | 2.7.1.35 | (Eggerthella_lenta_W1BHI6.CDS.980 or Eggerthella_lenta_W1BHI6.CDS.980_CDS) or (Eggerthella_lenta_W1BHI6.CDS.318_CDS or Eggerthella_lenta_W1BHI6.CDS.318) | -
PYDXNK: Pyridoxine Kinase | ATP + Pyridoxine → ADP + H+ + Pyridoxine 5-phosphate | cytosol | 2.7.1.35 | (Eggerthella_lenta_W1BHI6.CDS.980 or Eggerthella_lenta_W1BHI6.CDS.980_CDS) or (Eggerthella_lenta_W1BHI6.CDS.318 or Eggerthella_lenta_W1BHI6.CDS.318_CDS) | -